L-tryptophan biosynthesis in Microbacterium telephonicum

Class: Amino-acid biosynthesis. Proteins placed by automatic annotation (unreviewed entries).

Sub-pathway: L-tryptophan from chorismate
Step 2 of 5: anthranilate phosphoribosyltransferase (EC 2.4.2.18). Genes: trpD (C7474_1787, A0A498C3U8)
  N-(5-phospho-beta-D-ribosyl)anthranilate + diphosphate = 5-phospho-alpha-D-ribose 1-diphosphate + anthranilate [RHEA:11768]
Step 4 of 5: indole-3-glycerol-phosphate synthase (EC 4.1.1.48). Genes: C7474_1353 (A0A498C9W1)
  1-(2-carboxyphenylamino)-1-deoxy-D-ribulose 5-phosphate + H(+) = (1S,2R)-1-C-(indol-3-yl)glycerol 3-phosphate + CO2 + H2O [RHEA:23476]
Step 5 of 5: tryptophan synthase (EC 4.2.1.20). Genes: trpB (C7474_1354, A0A498C2C5), trpA (C7474_1355, A0A498C8F3)
  (1S,2R)-1-C-(indol-3-yl)glycerol 3-phosphate + L-serine = D-glyceraldehyde 3-phosphate + L-tryptophan + H2O [RHEA:10532]
